Urea degradation in Buttiauxella warmboldiae

Class: Nitrogen metabolism. Proteins placed by automatic annotation (unreviewed entries).

Sub-pathway: CO(2) and NH(3) from urea (urease route)
Step 1 of 1: urease (EC 3.5.1.5). Genes: ureB (EHN07_01410, A0A3N5DR93), ureA (EHN07_01405, A0A3N5DTK8), ureC (EHN07_01415, A0A3N5E6V8)
  urea + 2 H2O + H(+) = hydrogencarbonate + 2 NH4(+) [RHEA:20557]
